Phospholipid biosynthesis in Immundisolibacter cernigliae TR3.2

Genome GCF_001697225.1 (Gammaproteobacteria); 6 of 8 orthologous groups present.

- PlsC, 1-acyl-sn-glycerol-3-phosphate acyltransferase (COG0204; EC 2.3.1.51): PG2T_RS02995 (WP_236953323.1, 879 aa), PG2T_RS05055 (WP_068803160.1, 284 aa), PG2T_RS10140 (WP_068804839.1, 244 aa)
- CdsA, CDP-diglyceride synthetase (COG0575; EC 2.7.7.41): PG2T_RS13860 (WP_068806765.1, 268 aa)
- Cls, Phosphatidylserine/phosphatidylglycerophosphate/cardiolipin synthase (COG1502; EC 2.7.8.8): PG2T_RS03110 (WP_068802783.1, 480 aa), PG2T_RS04990 (WP_236953298.1, 507 aa)
- Psd, Phosphatidylserine decarboxylase (COG0688; EC 4.1.1.65): PG2T_RS13025 (WP_068808389.1, 297 aa)
- PgsA, Phosphatidylglycerophosphate synthase (COG0558; EC 2.7.8.5): PG2T_RS03860 (WP_202816473.1, 189 aa), PG2T_RS08990 (WP_068804368.1, 385 aa), PG2T_RS11975 (WP_083214905.1, 197 aa)
- PgpA, Phosphatidylglycerophosphatase A (COG1267; EC 3.1.3.27): PG2T_RS09915 (WP_068804715.1, 168 aa)
Not found in this genome: PlsB (COG2937), PgpB (COG0671)
